MapMan bin: Cellular respiration > oxidative phosphorylation > cytochrome c oxidase complex > accessory assembly components > component COX17
Species: Aquilegia oxysepala
Database: MapMan bin assignment (PLAZA 5.0)
Identifier: 2.4.5.2.5
Parent bin: Cellular respiration > oxidative phosphorylation > cytochrome c oxidase complex > accessory assembly components

Genes assigned to this bin (1):
- Aqoxy7G00104
